L-alanine degradation II (to D-lactate)

Organism: Musa acuminata
Source: BananaCyc enzyme list, placed on PMN pathways by enzyme name (computationally predicted pathway/genome database)

Reaction steps:
1. L-alanine + 2-oxoglutarate <=> pyruvate + L-glutamate (EC 2.6.1.2; ALANINE-AMINOTRANSFERASE-RXN)
   no enzyme is linked to this step in the database
2. L-glutamate + H2O + NAD+ => 2-oxoglutarate + ammonium + NADH + H+ (EC 1.4.1.2; GLUTAMATE-DEHYDROGENASE-RXN)
   enzyme: NAD-dependent glutamate dehydrogenase, encoded by MA02_G12240, MA02_G14560, MA05_G02790
3. pyruvate + NADH + H+ <=> (R)-lactate + NAD+ (EC 1.1.1.28; DLACTDEHYDROGNAD-RXN)
   no enzyme is linked to this step in the database
   follows step 1

Genes (3): MA02_G12240, MA02_G14560, MA05_G02790

Identifier: ALACAT2-PWY
Pathway class: L-alanine Degradation
Evidence in the reference record: computational

Summary (from the reference record of this pathway):
Summary from MetaCyc: Some anaerobic bacteria can ferment amino acids. [Clostridium] propionicum can ferment L-alanine as shown in this pathway and the associated pathway link. The amino group of L-alanine is transferred to 2-oxoglutarate, resulting in the formation of pyruvate and L-glutamate. 2-oxoglutarate is regenerated by NAD-dependent glutamate dehydrogenase, producing ammonia. pyruvate is reduced to (R)-lactate ((R)-lactate), which is subsequently reduced to propanoate. Pyruvate can also be oxidized to acetate and CO2 [PMID 6586495, 12603323, 11784332]. For information about the full pathway, see L-alanine fermentation to propanoate and acetate.
